Ligases: forming carbon-carbon bonds (EC 6.4) in the metabolic network rhea_SOYBN of Glycine max (Soybean) (Glycine hispida)

- methylcrotonoyl-CoA carboxylase: hydrogencarbonate + 3-methylbut-2-enoyl-CoA + ATP <=> ADP + 3-methyl-(2E)-glutaconyl-CoA + H(+) + phosphate [generic compartment 1]. Genes: MCCA. EC 6.4.1.4
